# Cysteine and methionine metabolism - Proteus terrae subsp. cibarius
KEGG pathway pcib00270
Organism: Proteus terrae subsp. cibarius (Prokaryotes > Bacteria > Enterobacteria > Proteus)
Genes are placed on KEGG's reference pathway by orthology. The organism may not use every step.
Class: Metabolism > Amino acid metabolism

[Methionine biosynthesis, aspartate => homoserine => methionine (module M00017, complete in this genome)]
1) L-Aspartate => 4-Phospho-L-aspartate. ATP + L-Aspartate <=> ADP + 4-Phospho-L-aspartate (R00480, EC 2.7.2.4). Catalysed by aspartate kinase: lysC (F9282_17915); bifunctional aspartokinase / homoserine dehydrogenase 1: thrA (F9282_02830); bifunctional aspartokinase / homoserine dehydrogenase 2: F9282_00455.
2) 4-Phospho-L-aspartate => L-Aspartate 4-semialdehyde. L-Aspartate 4-semialdehyde + Orthophosphate + NADP+ <=> 4-Phospho-L-aspartate + NADPH + H+ (R02291, EC 1.2.1.11). Catalysed by aspartate-semialdehyde dehydrogenase: asd (F9282_00035).
3) L-Aspartate 4-semialdehyde <=> L-Homoserine. L-Homoserine + NAD+ <=> L-Aspartate 4-semialdehyde + NADH + H+ (R01773, EC 1.1.1.3). Catalysed by bifunctional aspartokinase / homoserine dehydrogenase 1: thrA; bifunctional aspartokinase / homoserine dehydrogenase 2: F9282_00455. Alternatively: L-Homoserine + NADP+ <=> L-Aspartate 4-semialdehyde + NADPH + H+ (R01775, EC 1.1.1.3). Catalysed by bifunctional aspartokinase / homoserine dehydrogenase 1: thrA; bifunctional aspartokinase / homoserine dehydrogenase 2: F9282_00455.
4) L-Homoserine <=> O-Succinyl-L-homoserine. Succinyl-CoA + L-Homoserine <=> CoA + O-Succinyl-L-homoserine (R01777, EC 2.3.1.46). Catalysed by homoserine O-succinyltransferase/O-acetyltransferase: metA (F9282_17965).
5) O-Succinyl-L-homoserine => L-Cystathionine. O-Succinyl-L-homoserine + L-Cysteine <=> L-Cystathionine + Succinate (R03260, EC 2.5.1.48). Catalysed by cystathionine gamma-synthase: metB (F9282_00450).
6) From the product of step 3: L-Homoserine => O-Phospho-L-homoserine. ATP + L-Homoserine <=> ADP + O-Phospho-L-homoserine (R01771, EC 2.7.1.39). Catalysed by homoserine kinase: thrB (F9282_02835).
7) O-Phospho-L-homoserine => L-Cystathionine. Reaction R13363. No gene is listed for this step.
8) L-Cystathionine => L-Homocysteine. L-Cystathionine + H2O <=> L-Homocysteine + Ammonia + Pyruvate (R01286, EC 4.4.1.13). Catalysed by cysteine-S-conjugate beta-lyase: metC (F9282_02970), metC (F9282_05325); cysteine-S-conjugate beta-lyase: F9282_09190, F9282_02365.
9) L-Homocysteine => L-Methionine. 5-Methyltetrahydrofolate + L-Homocysteine <=> Tetrahydrofolate + L-Methionine (R00946, EC 2.1.1.13). Catalysed by 5-methyltetrahydrofolate--homocysteine methyltransferase: metH (F9282_17930). Alternatively: 5-Methyltetrahydropteroyltri-L-glutamate + L-Homocysteine <=> Tetrahydropteroyltri-L-glutamate + L-Methionine (R04405, EC 2.1.1.14). Catalysed by 5-methyltetrahydropteroyltriglutamate--homocysteine methyltransferase: metE (F9282_01835).

[Cysteine biosynthesis, serine => cysteine (module M00021, complete in this genome)]
1) L-Serine <=> O-Acetyl-L-serine. L-Serine + Acetyl-CoA <=> O-Acetyl-L-serine + CoA (R00586, EC 2.3.1.30). Catalysed by serine O-acetyltransferase: cysE (F9282_00260), F9282_00265.
2) O-Acetyl-L-serine + Hydrogen sulfide => L-Cysteine. O-Acetyl-L-serine + Hydrogen sulfide <=> L-Cysteine + Acetate (R00897, EC 2.5.1.47). Catalysed by cysteine synthase: cysK (F9282_12900).

[Cysteine biosynthesis, methionine => cysteine (module M00609, partly present)]
1) L-Methionine => S-Adenosyl-L-methionine. Orthophosphate + Diphosphate + S-Adenosyl-L-methionine <=> ATP + L-Methionine + H2O (R00177, EC 2.5.1.6). Catalysed by S-adenosylmethionine synthetase: metK (F9282_13955).
2) S-Adenosyl-L-methionine => S-Adenosyl-L-homocysteine. Reaction R10404. No gene is listed for this step.
3) S-Adenosyl-L-homocysteine => S-Ribosyl-L-homocysteine. S-Adenosyl-L-homocysteine + H2O <=> S-Ribosyl-L-homocysteine + Adenine (R00194, EC 3.2.2.9). Catalysed by adenosylhomocysteine nucleosidase: mtnN (F9282_03805).
4) S-Ribosyl-L-homocysteine => L-Homocysteine. S-Ribosyl-L-homocysteine <=> (S)-4,5-Dihydroxypentane-2,3-dione + L-Homocysteine (R01291, EC 4.4.1.21). Catalysed by S-ribosylhomocysteine lyase: luxS (F9282_04430).
5) L-Homocysteine => L-Cystathionine. Reaction R10305. No gene is listed for this step.
6) L-Cystathionine <=> L-Cysteine. Reaction R01001. No gene is listed for this step.

[Further reactions]
- 5'-Methylthioadenosine => 5-Methylthio-D-ribose. 5'-Methylthioadenosine + H2O <=> Adenine + 5-Methylthio-D-ribose (R01401, EC 3.2.2.9). Catalysed by adenosylhomocysteine nucleosidase: mtnN.
- 5'-Methylthioadenosine => S-Methyl-5-thio-D-ribose 1-phosphate. 5'-Methylthioadenosine + Orthophosphate <=> Adenine + S-Methyl-5-thio-D-ribose 1-phosphate (R01402, EC 2.4.2.28). Catalysed by purine-nucleoside/S-methyl-5'-thioadenosine phosphorylase / adenosine deaminase: pgeF (F9282_04510).
- 4-Methylthio-2-oxobutanoic acid => L-Methionine. 4-Methylthio-2-oxobutanoic acid + L-Glutamate <=> L-Methionine + 2-Oxoglutarate (R07396, EC 2.6.1.57). Catalysed by aromatic-amino-acid transaminase: F9282_17845.
- L-Methionine => Methanethiol. L-Methionine + H2O <=> Methanethiol + Ammonia + 2-Oxobutanoate (R00654, EC 4.4.1.11). Catalysed by methionine-gamma-lyase: F9282_15125, F9282_09395.
- Methanethiol => L-Methionine. O-Acetyl-L-homoserine + Methanethiol <=> L-Methionine + Acetate (R00651, EC 2.5.1.49). Catalysed by O-acetylhomoserine (thiol)-lyase: F9282_17465.
- 5'-Methylthioadenosine => 5'-S-Methyl-5'-thioinosine. 5'-Methylthioadenosine + H2O <=> 5'-S-Methyl-5'-thioinosine + Ammonia (R09660, EC 3.5.4.31). Catalysed by 5-methylthioadenosine/S-adenosylhomocysteine deaminase: F9282_09290.
- S-Inosyl-L-homocysteine => S-Adenosyl-L-homocysteine. S-Adenosyl-L-homocysteine + H2O <=> S-Inosyl-L-homocysteine + Ammonia (R00193, EC 3.5.4.28). Catalysed by 5-methylthioadenosine/S-adenosylhomocysteine deaminase: F9282_09290.
- L-Homoserine => O-Acetyl-L-homoserine. Acetyl-CoA + L-Homoserine <=> CoA + O-Acetyl-L-homoserine (R01776, EC 2.3.1.31). Catalysed by homoserine O-succinyltransferase/O-acetyltransferase: metA.
- O-Acetyl-L-homoserine => L-Homocysteine. O-Acetyl-L-homoserine + Hydrogen sulfide <=> L-Homocysteine + Acetate (R01287, EC 2.5.1.49). Catalysed by O-acetylhomoserine (thiol)-lyase: F9282_17465.
- O-Acetyl-L-homoserine => L-Homocysteine. O-Acetyl-L-homoserine + Thiosulfate + Thioredoxin + H+ <=> L-Homocysteine + Sulfite + Thioredoxin disulfide + Acetate (R02026). Catalysed by cystathionine gamma-synthase: metB; O-acetylhomoserine (thiol)-lyase: F9282_17465.
- O-Acetyl-L-homoserine => L-Cystathionine. O-Acetyl-L-homoserine + L-Cysteine <=> L-Cystathionine + Acetate (R03217, EC 2.5.1.48). Catalysed by cystathionine gamma-synthase: metB.
- O-Succinyl-L-homoserine => 2-Oxobutanoate. O-Succinyl-L-homoserine + H2O <=> 2-Oxobutanoate + Succinate + Ammonia (R00999, EC 2.5.1.48). Catalysed by cystathionine gamma-synthase: metB.
- 2-Oxobutanoate <=> (S)-2-Aminobutanoate. (S)-2-Aminobutanoate + 2-Oxoglutarate <=> 2-Oxobutanoate + L-Glutamate (R10991, EC 2.6.1.42). Catalysed by branched-chain amino acid aminotransferase: ilvE (F9282_00910).
- (S)-2-Aminobutanoate => gamma-L-Glutamyl-L-2-aminobutyrate. ATP + L-Glutamate + (S)-2-Aminobutanoate <=> ADP + Orthophosphate + gamma-L-Glutamyl-L-2-aminobutyrate (R10993, EC 6.3.2.2). Catalysed by glutamate---cysteine ligase: F9282_04425.
- gamma-L-Glutamyl-L-2-aminobutyrate => Ophthalmate. ATP + gamma-L-Glutamyl-L-2-aminobutyrate + Glycine <=> ADP + Orthophosphate + Ophthalmate (R10994, EC 6.3.2.3). Catalysed by glutathione synthase: gshB (F9282_04215).
- O-Succinyl-L-homoserine => L-Homocysteine. O-Succinyl-L-homoserine + Hydrogen sulfide <=> L-Homocysteine + Succinate (R01288, EC 2.5.1.48). Catalysed by cystathionine gamma-synthase: metB.
- L-Cysteine <=> Pyruvate. L-Cysteine + H2O <=> Hydrogen sulfide + Pyruvate + Ammonia (R00782, EC 4.4.1.13). Catalysed by cysteine-S-conjugate beta-lyase: metC; cysteine-S-conjugate beta-lyase: F9282_09190, F9282_02365.
- 3-Sulfino-L-alanine => 3-Sulfinylpyruvate. 3-Sulfino-L-alanine + 2-Oxoglutarate <=> 3-Sulfinylpyruvate + L-Glutamate (R02619, EC 2.6.1.1). Catalysed by aspartate aminotransferase: F9282_05895.
- Mercaptopyruvate => Pyruvate. Mercaptopyruvate + Thioredoxin <=> Hydrogen sulfide + Pyruvate + Thioredoxin disulfide (R03105, EC 2.8.1.2). Catalysed by thiosulfate/3-mercaptopyruvate sulfurtransferase: sseA (F9282_05310).
- L-Cysteine <=> Mercaptopyruvate. L-Cysteine + 2-Oxoglutarate <=> Mercaptopyruvate + Glutamate (R00896, EC 2.6.1.1). Catalysed by aspartate aminotransferase: F9282_05895.
- L-Cysteate <=> 3-Sulfopyruvate. L-Cysteate + 2-Oxoglutarate <=> 3-Sulfopyruvate + L-Glutamate (R02433, EC 2.6.1.1). Catalysed by aspartate aminotransferase: F9282_05895.
- L-Cysteine <=> D-Cysteine (R00903, EC 5.1.1.10). Catalysed by amino-acid racemase: F9282_12550.
- L-Cystine => Thiocysteine. L-Cystine + H2O <=> Pyruvate + Ammonia + Thiocysteine (R02408, EC 4.4.1.13). Catalysed by cysteine-S-conjugate beta-lyase: metC; cysteine-S-conjugate beta-lyase: F9282_09190, F9282_02365.
- L-Serine => Dehydroalanine. L-Serine <=> Dehydroalanine + H2O (R00590, EC 4.3.1.17). Catalysed by L-serine dehydratase: F9282_05590, F9282_11565.
- O-Phospho-L-serine <=> 3-Phosphonooxypyruvate. O-Phospho-L-serine + 2-Oxoglutarate <=> 3-Phosphonooxypyruvate + L-Glutamate (R04173, EC 2.6.1.52). Catalysed by phosphoserine aminotransferase: serC (F9282_05795).
- 3-Phosphonooxypyruvate <=> 3-Phospho-D-glycerate. 3-Phospho-D-glycerate + NAD+ <=> 3-Phosphonooxypyruvate + NADH + H+ (R01513, EC 1.1.1.95). Catalysed by D-3-phosphoglycerate dehydrogenase / 2-oxoglutarate reductase: serA (F9282_13660).
- O-Phospho-L-serine => L-Cysteine. O-Phospho-L-serine + Hydrogen sulfide <=> L-Cysteine + Orthophosphate (R07274, EC 2.5.1.47). Catalysed by cysteine synthase: cysK.
- O-Acetyl-L-serine => S-Sulfo-L-cysteine. O-Acetyl-L-serine + Thiosulfate <=> S-Sulfo-L-cysteine + Acetate (R03132, EC 2.5.1.144). Catalysed by S-sulfo-L-cysteine synthase (O-acetyl-L-serine-dependent): cysM (F9282_12920).
- L-Methionine S-oxide => L-Methionine. L-Methionine + Thioredoxin disulfide + H2O <=> L-Methionine S-oxide + Thioredoxin (R02025, EC 1.8.4.14). Catalysed by L-methionine (R)-S-oxide reductase: F9282_08185.
- (2R)-3-Sulfolactate <=> 3-Sulfopyruvate. (2R)-3-Sulfolactate + NAD+ <=> 3-Sulfopyruvate + NADH + H+ (R07136, EC 1.1.1.37). Catalysed by malate dehydrogenase: mdh (F9282_01360).

[Modules complete in this genome]
- Cysteine biosynthesis, serine => cysteine (M00021)
- Methionine biosynthesis, aspartate => homoserine => methionine (M00017)
